C5-Branched dibasic acid metabolism - Segatella copri
KEGG pathway pcoi00660
Organism: Segatella copri (Prokaryotes > Bacteria > Bacteroidota > Segatella)
Genes are placed on KEGG's reference pathway by orthology. The organism may not use every step.
Only part of this genome's gene assignments is listed here.
Class: Metabolism > Carbohydrate metabolism

Isoleucine biosynthesis, pyruvate => 2-oxobutanoate (module M00535, complete in this genome):
1. Pyruvate => (R)-2-Methylmalate. Reaction R07399.
2. (R)-2-Methylmalate <=> 2-Methylmaleate. (R)-2-Methylmalate <=> 2-Methylmaleate + H2O (R03896, EC 4.2.1.35). Catalysed by 3-isopropylmalate/(R)-2-methylmalate dehydratase large subunit: leuC (LK433_10725); 3-isopropylmalate/(R)-2-methylmalate dehydratase small subunit: leuD (LK433_10720).
3. 2-Methylmaleate <=> D-erythro-3-Methylmalate. 2-Methylmaleate + H2O <=> D-erythro-3-Methylmalate (R03898, EC 4.2.1.35). Catalysed by 3-isopropylmalate/(R)-2-methylmalate dehydratase large subunit: leuC; 3-isopropylmalate/(R)-2-methylmalate dehydratase small subunit: leuD.
4. D-erythro-3-Methylmalate <=> 2-Oxobutanoate. 2-Oxobutanoate + CO2 + NADH + H+ <=> D-erythro-3-Methylmalate + NAD+ (R00994, EC 1.1.1.85). Catalysed by 3-isopropylmalate dehydrogenase: leuB (LK433_10710).

Further reactions:
  Pyruvate => (S)-2-Acetolactate. (S)-2-Acetolactate + CO2 <=> 2 Pyruvate (R00226, EC 2.2.1.6). Catalysed by acetolactate synthase I/II/III large subunit: ilvB (LK433_06980); acetolactate synthase I/III small subunit: ilvN (LK433_06985).

Modules complete in this genome:
  Isoleucine biosynthesis, pyruvate => 2-oxobutanoate (M00535)
